GMP biosynthesis via salvage pathway in Halomonas organivorans

Class: Purine metabolism. Proteins placed by automatic annotation (unreviewed entries).

Sub-pathway: GMP from guanine
Step 1 of 1: hypoxanthine phosphoribosyltransferase (EC 2.4.2.8); xanthine phosphoribosyltransferase (EC 2.4.2.22). Genes: gpt (FHR96_001507, A0A7W5G556)
  IMP + diphosphate = hypoxanthine + 5-phospho-alpha-D-ribose 1-diphosphate [RHEA:17973]
  GMP + diphosphate = guanine + 5-phospho-alpha-D-ribose 1-diphosphate [RHEA:25424]
  XMP + diphosphate = xanthine + 5-phospho-alpha-D-ribose 1-diphosphate [RHEA:10800]
